Organism: Herpetosiphon geysericola. Proteins placed by automatic annotation (unreviewed entries).

Sub-pathway: GMP from XMP (L-Gln route)
Step 1 of 1: GMP synthase (glutamine-hydrolyzing) (EC 6.3.5.2). Genes: guaA (SE18_13275, A0A0P6XPT8)
  XMP + L-glutamine + ATP + H2O = GMP + L-glutamate + AMP + diphosphate + 2 H(+) [RHEA:11680]

Pathway: GMP biosynthesis (purine metabolism) in Herpetosiphon geysericola.
